Target: HS6ST2
Organism: Homo sapiens
Evidence: text mining, prediction, high-throughput screens or automatic expansion of pathway diagrams; not curated as such by hand
Identifier: Q96MM7
Protein name: Heparan-sulfate 6-O-sulfotransferase 2

Text-mined or predicted regulation:
1. AR (Androgen receptor) regulates transcription of HS6ST2 [HTRIdb, PAZAR, DoRothEA confidence D; PMID 20610535]
2. Transcription factors without a cited paper, each regulates transcription of HS6ST2: CEBPA, CTCF, EGR1, FOS, FOXA1, GATA3, PRDM14, STAT1, TFAP2C, TP53 [PAZAR, DoRothEA confidence D]; GATA2 [JASPAR, PAZAR, DoRothEA confidence C]; SMAD3 [ReMap, DoRothEA confidence D]